Organism: Arabidopsis thaliana
Source: MapMan bin assignment (MapMan store resource 532)

Genes assigned to this bin (1):
- AT5G10920 (L-Aspartase-like family protein)

MapMan bin: Amino acid metabolism > glutamate group amino acid biosynthesis > glutamate-derived amino acids > arginine > argininosuccinate lyase
Identifier: 4.1.1.2.4
Parent bin: Amino acid metabolism > glutamate group amino acid biosynthesis > glutamate-derived amino acids > arginine
